Pathway: Lipopolysaccharide biosynthesis - Terriglobus saanensis
KEGG pathway tsa00540
Organism: Terriglobus saanensis (Prokaryotes > Bacteria > Acidobacteriota > Terriglobus)
Derived from the reference map by orthology, which does not show that the pathway is active here.
Class: Metabolism > Glycan biosynthesis and metabolism

KDO2-lipid A biosynthesis, Raetz pathway, LpxL-LpxM type (module M00060, partly present)
1. UDP-N-acetyl-alpha-D-glucosamine => UDP-3-O-(3-hydroxytetradecanoyl)-N-acetylglucosamine. (3R)-3-Hydroxytetradecanoyl-[acyl-carrier protein] + UDP-N-acetyl-alpha-D-glucosamine <=> Acyl-carrier protein + UDP-3-O-(3-hydroxytetradecanoyl)-N-acetylglucosamine (R04567, EC 2.3.1.129). Catalysed by UDP-N-acetylglucosamine acyltransferase: AciPR4_3683.
2. UDP-3-O-(3-hydroxytetradecanoyl)-N-acetylglucosamine => UDP-3-O-(3-hydroxytetradecanoyl)-D-glucosamine. UDP-3-O-(3-hydroxytetradecanoyl)-N-acetylglucosamine + H2O <=> UDP-3-O-(3-hydroxytetradecanoyl)-D-glucosamine + Acetate (R04587, EC 3.5.1.108). Catalysed by UDP-3-O-[3-hydroxymyristoyl] N-acetylglucosamine deacetylase: AciPR4_4019.
3. UDP-3-O-(3-hydroxytetradecanoyl)-D-glucosamine => UDP-2,3-bis(3-hydroxytetradecanoyl)glucosamine. UDP-3-O-(3-hydroxytetradecanoyl)-D-glucosamine + (3R)-3-Hydroxytetradecanoyl-[acyl-carrier protein] <=> UDP-2,3-bis(3-hydroxytetradecanoyl)glucosamine + Acyl-carrier protein (R04550, EC 2.3.1.191). Catalysed by UDP-3-O-[3-hydroxymyristoyl] glucosamine N-acyltransferase: AciPR4_1317, AciPR4_1934.
4. UDP-2,3-bis(3-hydroxytetradecanoyl)glucosamine => Lipid X. UDP-2,3-bis(3-hydroxytetradecanoyl)glucosamine + H2O <=> UMP + Lipid X (R04549, EC 3.6.1.54). Catalysed by UDP-2,3-diacylglucosamine hydrolase: AciPR4_3680.
5. UDP-2,3-bis(3-hydroxytetradecanoyl)glucosamine + Lipid X => Lipid A disaccharide. UDP-2,3-bis(3-hydroxytetradecanoyl)glucosamine + Lipid X <=> UDP + Lipid A disaccharide (R04606, EC 2.4.1.182). Catalysed by lipid-A-disaccharide synthase: AciPR4_2208.
6. Lipid A disaccharide => 2,3,2'3'-Tetrakis(3-hydroxytetradecanoyl)-D-glucosaminyl-1,6-beta-D-glucosamine 1,4'-bisphosphate. ATP + Lipid A disaccharide <=> ADP + 2,3,2'3'-Tetrakis(3-hydroxytetradecanoyl)-D-glucosaminyl-1,6-beta-D-glucosamine 1,4'-bisphosphate (R04657, EC 2.7.1.130). Catalysed by tetraacyldisaccharide 4'-kinase: AciPR4_3803.
7. 2,3,2'3'-Tetrakis(3-hydroxytetradecanoyl)-D-glucosaminyl-1,6-beta-D-glucosamine 1,4'-bisphosphate => 3-Deoxy-D-manno-octulosonyl-lipid IV(A). 2,3,2'3'-Tetrakis(3-hydroxytetradecanoyl)-D-glucosaminyl-1,6-beta-D-glucosamine 1,4'-bisphosphate + CMP-3-deoxy-D-manno-octulosonate <=> 3-Deoxy-D-manno-octulosonyl-lipid IV(A) + CMP (R04658, EC 2.4.99.12). Catalysed by 3-deoxy-D-manno-octulosonic-acid transferase: AciPR4_3804.
8. 3-Deoxy-D-manno-octulosonyl-lipid IV(A) => KDO2-lipid IVA. 3-Deoxy-D-manno-octulosonyl-lipid IV(A) + CMP-3-deoxy-D-manno-octulosonate <=> KDO2-lipid IVA + CMP (R05074, EC 2.4.99.13). Catalysed by 3-deoxy-D-manno-octulosonic-acid transferase: AciPR4_3804.
9. KDO2-lipid IVA => Lauroyl-KDO2-lipid IV(A). Reaction R05146. No gene is listed for this step.
10. Lauroyl-KDO2-lipid IV(A) => KDO2-lipid A. Reaction R05075. No gene is listed for this step.

Further reactions
3-Deoxy-D-manno-octulosonyl-lipid IV(A) + CMP-3-deoxy-D-manno-octulosonate <=> Di[3-deoxy-D-manno-octulosonyl]-lipid IV(A) + CMP (R06285, EC 2.4.99.13). Catalysed by 3-deoxy-D-manno-octulosonic-acid transferase: AciPR4_3804.

Other genes on the map
AciPR4_1316: lipid
AciPR4_1515: Lipid
AciPR4_3802: glycosyl transferase family 9 [K02841; EC 2.4.99.23]
